Pathway: Non-homologous end-joining - Drepanopeziza brunnea
KEGG pathway mbe03450
Organism: Drepanopeziza brunnea (Eukaryotes > Fungi > Ascomycetes > Leotiomycetes)
Derived from the reference map by orthology, which does not show that the pathway is active here.
Class: Genetic Information Processing > Replication and repair

Nonhomologous end joining (NHEJ) eliminates DNA double-strand breaks (DSBs) by direct ligation. NHEJ involves binding of the KU heterodimer to double-stranded DNA ends, recruitment of DNA-PKcs (MRX complex in yeast), processing of ends, and recruitment of the DNA ligase IV (LIG4)-XRCC4 complex, which brings about ligation. A recent study shows that bacteria accomplish NHEJ using just two proteins (Ku and DNA ligase), whereas eukaryotes require many factors. NHEJ repairs DSBs at all stages of the cell cycle, bringing about the ligation of two DNA DSBs without the need for sequence homology, and so is error-prone.

Genes:
* MBM_02975: DNA-repair protein rad2 [K04799; EC 3.1.-.-]
* MBM_01068: DNA ligase [K10777; EC 6.5.1.1]
* MBM_05215: DNA repair protein [K10865]
* MBM_03862: DNA repair protein rad50 [K10866; EC 3.6.-.-]
* MBM_07847: putative ATP-dependent DNA helicase II subunit 1 [K10884]
* MBM_08852: putative ATP-dependent DNA helicase II subunit 2 [K10885]
* MBM_09735: artemis protein [K10887; EC 3.1.-.-]
* MBM_00391: DNA polymerase beta [K10981; EC 2.7.7.7]
